Brassinosteroid biosynthesis in Theobroma cacao

Class: Plant hormone biosynthesis. Proteins placed by automatic annotation (unreviewed entries).

Member: 3-oxo-5alpha-steroid 4-dehydrogenase (NADP(+)) (EC 1.3.1.22). Genes: TCM_021771 (A0A061EQJ4)
  a 3-oxo-5alpha-steroid + NADP(+) = a 3-oxo-Delta(4)-steroid + NADPH + H(+) [RHEA:54384]
